Organism: Chlamydomonas reinhardtii
Source: MapMan bin assignment (MapMan 3, JGI v5.5)

Genes assigned to this bin (5):
CHLRE_12g486900v5, CHLRE_09g387319v5, CHLRE_13g592300v5, CHLRE_06g284800v5, CHLRE_15g636896v5

MapMan bin: N-metabolism > misc
Identifier: 12.4
Parent bin: N-metabolism
